Organism: Lactuca sativa
Source: MapMan bin assignment (PLAZA 5.0)

Genes assigned to this bin (16):
Lsat_1_v5_gn_1_18621, Lsat_1_v5_gn_2_102081, Lsat_1_v5_gn_3_85201, Lsat_1_v5_gn_3_94600, Lsat_1_v5_gn_4_150201, Lsat_1_v5_gn_4_168200, Lsat_1_v5_gn_4_175661, Lsat_1_v5_gn_5_99060, Lsat_1_v5_gn_6_31981, Lsat_1_v5_gn_6_34421, Lsat_1_v5_gn_6_79980, Lsat_1_v5_gn_8_162820, Lsat_1_v5_gn_8_53481, Lsat_1_v5_gn_9_22861, Lsat_1_v5_gn_9_5860, Lsat_1_v5_gn_9_5901

MapMan bin: Nutrient uptake > phosphorus assimilation > phosphate homeostasis > E3 ubiquitin ligase (NLA)
Identifier: 25.3.3.2
Parent bin: Nutrient uptake > phosphorus assimilation > phosphate homeostasis
